One subsystem of ccrgem Chondrus 1.3, a genome-scale metabolic model of Chondrus crispus: 4 reactions and 5 genes.

reaction | equation | compartment | EC | gene rule | PMID
(E)-hexadec-2-enoyl-CoA hydratase | trans-hexadec-2-enoyl-CoA + H2O => (S)-3-hydroxyhexadecanoyl-CoA | cytosol | - | (CHC_T00009349001_1) or (CHC_T00009110001_1) or (CHC_T00009422001_1) or (CHC_T00009190001_1) | -
(S)-3-hydroxypalmitoyl-CoA oxidoreductase | NAD+ + (S)-3-hydroxyhexadecanoyl-CoA => 3-oxo-palmitoyl-CoA + NADH + H+ | cytosol | - | (CHC_T00008882001_1) or (CHC_T00009349001_1) | -
RXN-16558 | (2E,11Z)-hexadec-2,11-dienoyl-CoA + H2O => (11Z)-(S)-3-hydroxyhexadec-11-enoyl-CoA | cytosol | - | (CHC_T00009349001_1) or (CHC_T00009110001_1) or (CHC_T00009422001_1) or (CHC_T00009190001_1) | -
RXN-16562 | 2 NADPH + 2 H+ + myristoyl-CoA => 2 NADP+ + CoA + 1-tetradecanol | cytosol | - | - | -

Genes: CHC_T00009349001_1, CHC_T00009110001_1, CHC_T00009422001_1, CHC_T00009190001_1, CHC_T00008882001_1

Subsystem: Spodoptera littoralis pheromone biosynthesis